Gut microbiome atlas model msp_0992: Pyruvate metabolism
Organism: unclassified Methanomassiliicoccaceae (metagenomic species pangenome msp_0992)
9 reactions.
The model file names no subsystems; reactions are grouped by the subsystem or pathway that their identifiers have in BiGG, VMH, KEGG or MetaCyc, so a group may be only a fragment of its pathway.

1. (S)-Malate:NADP+ oxidoreductase(oxaloacetate-decarboxylating) (rxn00159), EC 1.1.1.38, 1.1.1.39, 1.1.1.40, 4.1.1.3
   NAD + L-Malate <-> NADH + CO2 + Pyruvate  (cytosol)

2. ATP:pyruvate,water phosphotransferase (rxn00147), EC 2.7.9.2
   H2O + ATP + Pyruvate -> Phosphate + AMP + Phosphoenolpyruvate + H+  (cytosol)

3. Pyruvate:oxygen 2-oxidoreductase (phosphorylating) (rxn00152), EC 1.2.3.3
   O2 + Phosphate + Pyruvate + 2 H+ -> CO2 + H2O2 + Acetylphosphate  (cytosol)

4. (S)-Malate:NADP+ oxidoreductase(oxaloacetate-decarboxylating) (rxn00161), EC 1.1.1.38, 1.1.1.39, 1.1.1.40, 4.1.1.3
   NADP + L-Malate <-> NADPH + CO2 + Pyruvate  (cytosol)

5. Acetyl adenylate:CoA ligase (AMP-forming) (rxn00176), EC 6.2.1.1
   CoA + Acetyl adenylate -> AMP + Acetyl-CoA  (cytosol)

6. Acetate:CoA ligase (AMP-forming) (rxn00226), EC 6.2.1.1
   PPi + Acetyl adenylate -> ATP + Acetate + H+  (cytosol)

7. S-(2-Hydroxyacyl)glutathione hydrolase (rxn01274), EC 3.1.2.6
   H2O + (R)-S-Lactoylglutathione -> GSH + H+ + D-Lactate  (cytosol)

8. (R)-Lactate:ferricytochrome-c 2-oxidoreductase (rxn00146), EC 1.1.2.4, 1.1.2.5
   2 Cytochrome c3+ + D-Lactate -> Pyruvate + 2 H+ + 2 Cytochrome c2+  (cytosol)

9. (R)-S-Lactoylglutathione methylglyoxal-lyase (isomerizing) (rxn01834), EC 4.4.1.5
   (R)-S-Lactoylglutathione -> GSH + 2-Oxopropanal  (cytosol)